Organism: Symbiodinium pilosum. Proteins placed by automatic annotation (unreviewed entries).

Other members. Genes: BIO2 (SPIL2461_LOCUS6621, A0A812N1R4)

Pathway: biotin biosynthesis (cofactor biosynthesis) in Symbiodinium pilosum.
